Menaquinone biosynthesis in Candidatus Jettenia caeni

Genome GCA_030583625.1 (Planctomycetota); 6 of 12 orthologous groups present.

- MenE/FadK, O-succinylbenzoic acid-CoA ligase (COG0318; EC 6.2.1.26): QY317_03475 (WKZ16368.1, 511 aa), QY317_06135 (WKZ16887.1, 483 aa)
  2-succinylbenzoate + ATP + CoA = 2-succinylbenzoyl-CoA + AMP + diphosphate
- FadM, 1,4-dihydroxy-2-naphthoyl-CoA hydrolase (COG0824; EC 3.1.2.28): QY317_01490 (WKZ15982.1, 131 aa)
  1,4-dihydroxy-2-naphthoyl-CoA + H2O = 1,4-dihydroxy-2-naphthoate + CoA + H(+)
- MqnA, Chorismate dehydratase (COG1427; EC 4.2.1.151): QY317_11935 (WKZ14607.1, 280 aa)
  chorismate = 3-[(1-carboxyvinyl)-oxy]benzoate + H2O
- Add, 6-amino-6-deoxyfutalosine deaminase (COG1816; EC 3.5.4.40): QY317_00890 (WKZ17372.1, 147 aa), QY317_00895 (WKZ15864.1, 586 aa)
  6-amino-6-deoxyfutalosine + H2O + H(+) = futalosine + NH4(+)
- MtnN, Futalosine hydrolase (COG0775; EC 3.2.2.26): QY317_06585 (WKZ16973.1, 257 aa), QY317_11345 (WKZ14498.1, 233 aa)
  futalosine + H2O = dehypoxanthine futalosine + hypoxanthine
- MqnD, 1,4-dihydroxy-6-naphtoate synthase (COG2107; EC 4.1.-.-): QY317_11340 (WKZ14497.1, 277 aa)
Not found in this genome: MenF (COG1169), MenD (COG1165), MenH (COG0596), MenC (COG1441), MenB (COG0447), MenA (COG1575)
